Fatty acid beta-oxidation in Maribacter luteus

Class: Lipid metabolism. Proteins placed by automatic annotation (unreviewed entries).

Member: 3-hydroxyacyl-CoA dehydrogenase (EC 1.1.1.35). Genes: GJ691_18375 (A0A6I2MUJ4)
  a (3S)-3-hydroxyacyl-CoA + NAD(+) = a 3-oxoacyl-CoA + NADH + H(+) [RHEA:22432]
